A KEGG organism pathway
Organism: Lacinutrix venerupis (Prokaryotes > Bacteria > Bacteroidota > Lacinutrix)
Derived from the reference map by orthology, which does not show that the pathway is active here.

Reactions:
* L-Alanine <=> D-Alanine (R00401, EC 5.1.1.1). Catalysed by alanine racemase: BWR22_01205.
* D-Alanine => D-Alanyl-D-alanine. ATP + 2 D-Alanine <=> ADP + Orthophosphate + D-Alanyl-D-alanine (R01150, EC 6.3.2.4). Catalysed by D-alanine-D-alanine ligase: BWR22_06055.
* L-Aspartate <=> D-Aspartate (R00491, EC 5.1.1.13). Catalysed by aspartate racemase: BWR22_12065, BWR22_12175.
* D-Glutamine => D-Glutamate. D-Glutamine + H2O <=> D-Glutamate + Ammonia (R01579, EC 3.5.1.2). Catalysed by glutaminase: BWR22_06645.
* D-Glutamate => UDP-N-acetylmuramoyl-L-alanyl-D-glutamate. ATP + UDP-N-acetylmuramoyl-L-alanine + D-Glutamate <=> ADP + Orthophosphate + UDP-N-acetylmuramoyl-L-alanyl-D-glutamate (R02783, EC 6.3.2.9). Catalysed by UDP-N-acetylmuramoylalanine--D-glutamate ligase: BWR22_13380.
* L-Glutamate <=> D-Glutamate (R00260, EC 5.1.1.3). Catalysed by glutamate racemase: BWR22_03240.
* LL-2,6-Diaminoheptanedioate <=> meso-2,6-Diaminoheptanedioate (R02735, EC 5.1.1.7). Catalysed by diaminopimelate epimerase: BWR22_10215.
* meso-2,6-Diaminoheptanedioate => L-Lysine. meso-2,6-Diaminoheptanedioate <=> L-Lysine + CO2 (R00451, EC 4.1.1.20). Catalysed by diaminopimelate decarboxylase: BWR22_11215.

This pathway is D-Amino acid metabolism - Lacinutrix venerupis.
KEGG pathway lvn00470
Class: Metabolism > Metabolism of other amino acids
